EMBL GEMs Massilia yuzhufengensis CGMCC 1 12041: Putative Transporters
Organism: Massilia yuzhufengensis CGMCC 1 12041
5 reactions and 1 gene.
The model file names no subsystems; reactions are grouped by the subsystem or pathway that their identifiers have in BiGG, VMH, KEGG or MetaCyc, so a group may be only a fragment of its pathway.

1. D-galactarte transport via proton symport, reversible
   D-Galactarate [extracellular space] + H+ [extracellular space] <-> D-Galactarate [cytosol] + H+ [cytosol]

2. D-glucarate transport via proton symport, reversible
   D-Glucarate [extracellular space] + H+ [extracellular space] <-> D-Glucarate [cytosol] + H+ [cytosol]

3. 4-aminobutyrate/glutamate antiport
   4-Aminobutanoate [cytosol] + L-Glutamate [extracellular space] <-> L-Glutamate [cytosol] + 4-Aminobutanoate [extracellular space]

4. 3-hydroxycinnamic acid transport via proton symport, reversible
   3-hydroxycinnamic acid [extracellular space] + H+ [extracellular space] <-> 3-hydroxycinnamic acid [cytosol] + H+ [cytosol]
   Genes: WP_091876222.1

5. 3-(3-hydroxyphenyl)propionate transport via proton symport, reversible
   3-(3-hydroxy-phenyl)propionate [extracellular space] + H+ [extracellular space] <-> 3-(3-hydroxy-phenyl)propionate [cytosol] + H+ [cytosol]
   Genes: WP_091876222.1